Alanine, aspartate and glutamate metabolism - Comamonas kerstersii
KEGG pathway cke00250
Organism: Comamonas kerstersii (Prokaryotes > Bacteria > Betaproteobacteria > Comamonas)
The steps and any description are KEGG's general ones. This genome's genes are matched to them by orthology.
Class: Metabolism > Amino acid metabolism

[GABA (gamma-Aminobutyrate) shunt (module M00027, partly present)]
Step 1: L-Glutamate => 4-Aminobutanoate. L-Glutamate <=> 4-Aminobutanoate + CO2 (R00261, EC 4.1.1.15). Catalysed by glutamate decarboxylase: B5M06_08820.
Step 2: 4-Aminobutanoate <=> Succinate semialdehyde. Reaction R01648 or R10178. No gene is listed for this step.
Step 3: Succinate semialdehyde => Succinate. Succinate semialdehyde + NAD+ + H2O <=> Succinate + NADH + H+ (R00713, EC 1.2.1.16). Catalysed by succinate-semialdehyde dehydrogenase / glutarate-semialdehyde dehydrogenase: B5M06_03835. Alternatively: Succinate semialdehyde + NADP+ + H2O <=> Succinate + NADPH + H+ (R00714, EC 1.2.1.16, 1.2.1.79). Catalysed by succinate-semialdehyde dehydrogenase / glutarate-semialdehyde dehydrogenase: B5M06_03835.

[Further reactions]
- L-Glutamate <=> Ammonia + 2-Oxoglutarate. L-Glutamate + NAD+ + H2O <=> 2-Oxoglutarate + Ammonia + NADH + H+ (R00243, EC 1.4.1.3). Catalysed by glutamate dehydrogenase (NAD(P)+): B5M06_05535.
- L-Glutamate <=> Ammonia + 2-Oxoglutarate. L-Glutamate + NADP+ + H2O <=> 2-Oxoglutarate + Ammonia + NADPH + H+ (R00248, EC 1.4.1.13, 1.4.1.3, 1.4.1.4). Catalysed by glutamate dehydrogenase (NAD(P)+): B5M06_05535; glutamate dehydrogenase (NADP+): B5M06_01430; glutamate synthase (NADPH) large chain: B5M06_07770; glutamate synthase (NADPH) small chain: gltD (B5M06_07775).
- L-Glutamine + 2-Oxoglutarate => L-Glutamate. 2 L-Glutamate + NADP+ <=> L-Glutamine + 2-Oxoglutarate + NADPH + H+ (R00114, EC 1.4.1.13). Catalysed by glutamate synthase (NADPH) large chain: B5M06_07770; glutamate synthase (NADPH) small chain: gltD.
- L-Glutamate => L-Glutamine. ATP + L-Glutamate + Ammonia <=> ADP + Orthophosphate + L-Glutamine (R00253, EC 6.3.1.2). Catalysed by glutamine synthetase: B5M06_00990.
- L-Glutamine => Ammonia + L-Glutamate. L-Glutamine + H2O <=> L-Glutamate + Ammonia (R00256, EC 3.5.1.2, 6.3.5.5). Catalysed by glutaminase: B5M06_07135; carbamoyl-phosphate synthase large subunit: carB (B5M06_11315); carbamoyl-phosphate synthase small subunit: B5M06_11310.
- L-Glutamine => Carbamoyl phosphate. 2 ATP + L-Glutamine + HCO3- + H2O <=> 2 ADP + Orthophosphate + L-Glutamate + Carbamoyl phosphate (R00575, EC 6.3.5.5). Catalysed by carbamoyl-phosphate synthase large subunit: carB; carbamoyl-phosphate synthase small subunit: B5M06_11310.
- L-Glutamine => D-Glucosamine 6-phosphate. L-Glutamine + D-Fructose 6-phosphate <=> L-Glutamate + D-Glucosamine 6-phosphate (R00768, EC 2.6.1.16). Catalysed by glutamine---fructose-6-phosphate transaminase (isomerizing): B5M06_03965.
- L-Glutamine => 5-Phosphoribosylamine. 5-Phosphoribosylamine + Diphosphate + L-Glutamate <=> L-Glutamine + 5-Phospho-alpha-D-ribose 1-diphosphate + H2O (R01072, EC 2.4.2.14). Catalysed by amidophosphoribosyltransferase: B5M06_16270.
- (S)-1-Pyrroline-5-carboxylate <=> L-Glutamate. (S)-1-Pyrroline-5-carboxylate + NAD+ + 2 H2O <=> L-Glutamate + NADH + H+ (R00707, EC 1.2.1.88). Catalysed by RHH-type transcriptional regulator, proline utilization regulon repressor / proline dehydrogenase / delta 1-pyrroline-5-carboxylate dehydrogenase: putA (B5M06_00280).
- (S)-1-Pyrroline-5-carboxylate <=> L-Glutamate. (S)-1-Pyrroline-5-carboxylate + NADP+ + 2 H2O <=> L-Glutamate + NADPH + H+ (R00708, EC 1.2.1.88). Catalysed by RHH-type transcriptional regulator, proline utilization regulon repressor / proline dehydrogenase / delta 1-pyrroline-5-carboxylate dehydrogenase: putA.
- L-Alanine <=> Pyruvate. L-Alanine + 2-Oxoglutarate <=> Pyruvate + L-Glutamate (R00258, EC 2.6.1.2). Catalysed by alanine-synthesizing transaminase: B5M06_01910.
- L-Asparagine => L-Aspartate. L-Asparagine + H2O <=> L-Aspartate + Ammonia (R00485, EC 3.5.1.1). Catalysed by L-asparaginase: B5M06_12315; L-asparaginase / beta-aspartyl-peptidase: B5M06_15915.
- L-Aspartate => Fumarate. L-Aspartate <=> Fumarate + Ammonia (R00490, EC 4.3.1.1). Catalysed by aspartate ammonia-lyase: aspA (B5M06_06060).
- L-Aspartate <=> D-Aspartate (R00491, EC 5.1.1.13). Catalysed by aspartate racemase: B5M06_05370.
- L-Aspartate => N6-(1,2-Dicarboxyethyl)-AMP. GTP + IMP + L-Aspartate <=> GDP + Orthophosphate + N6-(1,2-Dicarboxyethyl)-AMP (R01135, EC 6.3.4.4). Catalysed by adenylosuccinate synthase: B5M06_01085.
- N6-(1,2-Dicarboxyethyl)-AMP => Fumarate. N6-(1,2-Dicarboxyethyl)-AMP <=> Fumarate + AMP (R01083, EC 4.3.2.2). Catalysed by adenylosuccinate lyase: B5M06_06375.
- L-Aspartate => N-Carbamoyl-L-aspartate. Carbamoyl phosphate + L-Aspartate <=> Orthophosphate + N-Carbamoyl-L-aspartate (R01397, EC 2.1.3.2). Catalysed by aspartate carbamoyltransferase catalytic subunit: B5M06_02660.
- L-Aspartate => N-(L-Arginino)succinate. ATP + L-Citrulline + L-Aspartate <=> AMP + Diphosphate + N-(L-Arginino)succinate (R01954, EC 6.3.4.5). Catalysed by argininosuccinate synthase: B5M06_16305.
- N-(L-Arginino)succinate => Fumarate. N-(L-Arginino)succinate <=> Fumarate + L-Arginine (R01086, EC 4.3.2.1). Catalysed by argininosuccinate lyase: B5M06_08460.
